Pathway: Efferocytosis - Kutzneria albida
KEGG pathway kal04148
Organism: Kutzneria albida (Prokaryotes > Bacteria > Actinomycetota > Kutzneria)
Genes are placed on KEGG's reference pathway by orthology. The organism may not use every step.
Class: Cellular Processes > Transport and catabolism

Genes
- KALB_7365: hypothetical protein [K01476; EC 3.5.3.1]
- KALB_612: Arginase/agmatinase/formimino glutamase [K01476; EC 3.5.3.1]
- KALB_2835: pyridoxal-dependent decarboxylase [K01581; EC 4.1.1.17]
- KALB_1346: hypothetical protein [K01581; EC 4.1.1.17]
